LPERR10G14500 targets (part 3 of 3)
Leersia perrieri, PlantRegMap

Method: promoter motif matches that lie in conserved elements or pass the FunTFBS conservation filter

Targets with a motif in a conserved element, continued:
LPERR04G00050 LPERR04G00280 LPERR04G00290 LPERR04G00330 LPERR04G00450 LPERR04G00510 LPERR04G00700 LPERR04G00780 LPERR04G00820 LPERR04G01360 LPERR04G02090 LPERR04G02270 LPERR04G02970 LPERR04G02980 LPERR04G03210 LPERR04G03380 LPERR04G03440 LPERR04G03610 LPERR04G03660 LPERR04G03900 LPERR04G04450 LPERR04G04790 LPERR04G04810 LPERR04G04920 LPERR04G05120
LPERR04G05180 LPERR04G05460 LPERR04G05750 LPERR04G06530 LPERR04G06590 LPERR04G06890 LPERR04G06950 LPERR04G06970 LPERR04G07160 LPERR04G07180 LPERR04G07190 LPERR04G07200 LPERR04G07310 LPERR04G07330 LPERR04G07370 LPERR04G07550 LPERR04G07670 LPERR04G08110 LPERR04G08240 LPERR04G08250 LPERR04G08280 LPERR04G08290 LPERR04G08300 LPERR04G08320 LPERR04G08390
LPERR04G08430 LPERR04G08580 LPERR04G08620 LPERR04G08680 LPERR04G08700 LPERR04G08820 LPERR04G08840 LPERR04G08870 LPERR04G08920 LPERR04G09000 LPERR04G09380 LPERR04G09480 LPERR04G09610 LPERR04G09740 LPERR04G09760 LPERR04G09770 LPERR04G09800 LPERR04G09920 LPERR04G09930 LPERR04G09940 LPERR04G10220 LPERR04G10340 LPERR04G10350 LPERR04G10500 LPERR04G10600
LPERR04G10720 LPERR04G10890 LPERR04G10980 LPERR04G11020 LPERR04G11040 LPERR04G11100 LPERR04G11160 LPERR04G11220 LPERR04G11380 LPERR04G11420 LPERR04G11520 LPERR04G11660 LPERR04G11670 LPERR04G11720 LPERR04G11780 LPERR04G11850 LPERR04G11890 LPERR04G11910 LPERR04G11970 LPERR04G12130 LPERR04G12190 LPERR04G12410 LPERR04G12510 LPERR04G12530 LPERR04G12550
LPERR04G12570 LPERR04G12580 LPERR04G12700 LPERR04G12850 LPERR04G12910 LPERR04G13030 LPERR04G13110 LPERR04G13230 LPERR04G13240 LPERR04G13320 LPERR04G13590 LPERR04G13660 LPERR04G13860 LPERR04G13890 LPERR04G14100 LPERR04G14140 LPERR04G14420 LPERR04G14480 LPERR04G14630 LPERR04G14700 LPERR04G14800 LPERR04G14810 LPERR04G15150 LPERR04G15190 LPERR04G15260
LPERR04G15320 LPERR04G15450 LPERR04G15550 LPERR04G15660 LPERR04G15760 LPERR04G15900 LPERR04G15920 LPERR04G15960 LPERR04G16060 LPERR04G16190 LPERR04G16210 LPERR04G16280 LPERR04G16410 LPERR04G16460 LPERR04G16590 LPERR04G16610 LPERR04G16680 LPERR04G16720 LPERR04G16740 LPERR04G16860 LPERR04G16960 LPERR04G17030 LPERR04G17110 LPERR04G17120 LPERR04G17260
LPERR04G17300 LPERR04G17580 LPERR04G17680 LPERR04G17780 LPERR04G17830 LPERR04G17880 LPERR04G17910 LPERR04G17950 LPERR04G17970 LPERR04G18010 LPERR04G18040 LPERR04G18320 LPERR04G18400 LPERR04G18450 LPERR04G18490 LPERR04G18620 LPERR04G18630 LPERR04G18810 LPERR04G18830 LPERR04G18840 LPERR04G18870 LPERR04G18890 LPERR04G18920 LPERR04G19160 LPERR04G19200
LPERR04G19210 LPERR04G19230 LPERR04G19280 LPERR04G19310 LPERR04G19320 LPERR04G19350 LPERR04G19420 LPERR04G19570 LPERR04G19630 LPERR04G19670 LPERR04G19710 LPERR04G19880 LPERR04G20090 LPERR04G20110 LPERR04G20120 LPERR04G20250 LPERR04G20290 LPERR04G20330 LPERR04G20470 LPERR04G20660 LPERR04G20670 LPERR04G20850 LPERR04G20870 LPERR04G20910 LPERR04G21100
LPERR04G21230 LPERR04G21410 LPERR04G21450 LPERR04G21500 LPERR04G21520 LPERR04G21820 LPERR04G21970 LPERR04G22240 LPERR04G22250 LPERR04G22310 LPERR04G22330 LPERR04G22390 LPERR04G22410 LPERR04G22450 LPERR04G22620 LPERR04G22660 LPERR04G22790 LPERR04G22820 LPERR04G22850 LPERR04G22900 LPERR04G22920 LPERR04G23130 LPERR04G23160 LPERR04G23300 LPERR04G23330
LPERR04G23580 LPERR04G23590 LPERR04G23650 LPERR04G23670 LPERR04G23750 LPERR04G23840 LPERR04G23850 LPERR04G23890 LPERR04G23950 LPERR04G24020 LPERR04G24180 LPERR04G24280 LPERR04G24420 LPERR04G24500 LPERR04G24590 LPERR04G24620 LPERR04G24660 LPERR04G24680 LPERR04G24900 LPERR04G25100 LPERR04G25190 LPERR04G25450 LPERR04G25570 LPERR04G25780 LPERR04G25810
LPERR04G25880 LPERR04G26200 LPERR04G26390 LPERR05G00070 LPERR05G00130 LPERR05G00140 LPERR05G00170 LPERR05G00210 LPERR05G00340 LPERR05G00920 LPERR05G00940 LPERR05G00960 LPERR05G01010 LPERR05G01350 LPERR05G01390 LPERR05G01400 LPERR05G01510 LPERR05G01550 LPERR05G01670 LPERR05G01750 LPERR05G01800 LPERR05G01870 LPERR05G01890 LPERR05G02240 LPERR05G02710
LPERR05G02800 LPERR05G02830 LPERR05G02860 LPERR05G03090 LPERR05G03110 LPERR05G03170 LPERR05G03180 LPERR05G03230 LPERR05G03310 LPERR05G03420 LPERR05G03450 LPERR05G03530 LPERR05G03540 LPERR05G03550 LPERR05G03610 LPERR05G03710 LPERR05G03740 LPERR05G03920 LPERR05G03970 LPERR05G04000 LPERR05G04050 LPERR05G04140 LPERR05G04190 LPERR05G04530 LPERR05G04630
LPERR05G04690 LPERR05G04710 LPERR05G04720 LPERR05G04940 LPERR05G05110 LPERR05G05690 LPERR05G05710 LPERR05G05770 LPERR05G06300 LPERR05G06310 LPERR05G06320 LPERR05G06380 LPERR05G06540 LPERR05G06580 LPERR05G06730 LPERR05G06890 LPERR05G07120 LPERR05G07410 LPERR05G07720 LPERR05G07840 LPERR05G07860 LPERR05G07870 LPERR05G07890 LPERR05G07980 LPERR05G08600
LPERR05G08680 LPERR05G08710 LPERR05G08720 LPERR05G08970 LPERR05G09060 LPERR05G09210 LPERR05G09390 LPERR05G09410 LPERR05G09420 LPERR05G09710 LPERR05G10000 LPERR05G10020 LPERR05G10120 LPERR05G10280 LPERR05G10290 LPERR05G10400 LPERR05G10460 LPERR05G10510 LPERR05G10670 LPERR05G10710 LPERR05G11120 LPERR05G11200 LPERR05G11220 LPERR05G11330 LPERR05G11510
LPERR05G11520 LPERR05G11570 LPERR05G11850 LPERR05G11990 LPERR05G12180 LPERR05G12220 LPERR05G12230 LPERR05G12340 LPERR05G12430 LPERR05G12530 LPERR05G12560 LPERR05G12590 LPERR05G12660 LPERR05G12670 LPERR05G12720 LPERR05G12770 LPERR05G12980 LPERR05G13020 LPERR05G13070 LPERR05G13250 LPERR05G13310 LPERR05G13360 LPERR05G13660 LPERR05G13730 LPERR05G14160
LPERR05G14270 LPERR05G14290 LPERR05G14350 LPERR05G14400 LPERR05G14430 LPERR05G14580 LPERR05G14630 LPERR05G14650 LPERR05G14660 LPERR05G14760 LPERR05G14770 LPERR05G14980 LPERR05G15030 LPERR05G15060 LPERR05G15120 LPERR05G15140 LPERR05G15250 LPERR05G15820 LPERR05G15870 LPERR05G15900 LPERR05G15910 LPERR05G15970 LPERR05G16080 LPERR05G16110 LPERR05G16310
LPERR05G16460 LPERR05G16950 LPERR05G17080 LPERR05G17300 LPERR05G17540 LPERR05G17710 LPERR05G17720 LPERR05G17750 LPERR05G17830 LPERR05G17910 LPERR05G17980 LPERR05G18210 LPERR05G18280 LPERR05G18340 LPERR05G18450 LPERR05G18460 LPERR05G18610 LPERR05G18660 LPERR05G18690 LPERR05G18770 LPERR05G18850 LPERR05G18860 LPERR05G18950 LPERR05G18970 LPERR05G19020
LPERR05G19180 LPERR05G19560 LPERR05G19730 LPERR05G19760 LPERR05G20050 LPERR05G20190 LPERR05G20210 LPERR05G20310 LPERR05G20340 LPERR05G20420 LPERR05G20480 LPERR05G20490 LPERR05G20550 LPERR05G20580 LPERR05G20660 LPERR05G20850 LPERR05G20900 LPERR05G21050 LPERR05G21060 LPERR05G21120 LPERR05G21190 LPERR05G21330 LPERR05G21470 LPERR05G21480 LPERR05G21520
LPERR05G21570 LPERR05G21620 LPERR05G21640 LPERR05G21650 LPERR05G21720 LPERR05G21780 LPERR05G22150 LPERR05G22210 LPERR05G22310 LPERR05G22450 LPERR05G22500 LPERR05G22520 LPERR05G22660 LPERR05G22690 LPERR05G22800 LPERR05G22850 LPERR05G22890 LPERR05G22960 LPERR05G22980 LPERR05G23170 LPERR05G23290 LPERR05G23310 LPERR05G23560 LPERR05G23610 LPERR05G23680
LPERR05G23860 LPERR05G23890 LPERR06G00020 LPERR06G00040 LPERR06G00150 LPERR06G00510 LPERR06G00620 LPERR06G00650 LPERR06G00780 LPERR06G00900 LPERR06G01050 LPERR06G01080 LPERR06G01250 LPERR06G01330 LPERR06G01370 LPERR06G01380 LPERR06G01450 LPERR06G01530 LPERR06G01760 LPERR06G01850 LPERR06G01890 LPERR06G01910 LPERR06G02060 LPERR06G02070 LPERR06G02130
LPERR06G02160 LPERR06G02170 LPERR06G02410 LPERR06G02480 LPERR06G02580 LPERR06G02700 LPERR06G03160 LPERR06G03170 LPERR06G03240 LPERR06G03290 LPERR06G03300 LPERR06G03510 LPERR06G03530 LPERR06G03660 LPERR06G03770 LPERR06G03820 LPERR06G04100 LPERR06G04110 LPERR06G04280 LPERR06G04290 LPERR06G04340 LPERR06G04430 LPERR06G04610 LPERR06G04730 LPERR06G04760
LPERR06G04790 LPERR06G04840 LPERR06G05050 LPERR06G05080 LPERR06G05170 LPERR06G05260 LPERR06G05270 LPERR06G05420 LPERR06G05540 LPERR06G05760 LPERR06G05800 LPERR06G05870 LPERR06G06060 LPERR06G06240 LPERR06G06370 LPERR06G06390 LPERR06G06400 LPERR06G06550 LPERR06G06570 LPERR06G06600 LPERR06G06790 LPERR06G06800 LPERR06G06830 LPERR06G06860 LPERR06G06880
LPERR06G06910 LPERR06G06950 LPERR06G07230 LPERR06G07340 LPERR06G07410 LPERR06G07440 LPERR06G07490 LPERR06G07690 LPERR06G07800 LPERR06G07810 LPERR06G07820 LPERR06G07860 LPERR06G07880 LPERR06G07960 LPERR06G08010 LPERR06G08200 LPERR06G08210 LPERR06G08290 LPERR06G08350 LPERR06G08470 LPERR06G08520 LPERR06G08710 LPERR06G08890 LPERR06G08910 LPERR06G09040
LPERR06G09310 LPERR06G09320 LPERR06G09500 LPERR06G09560 LPERR06G09820 LPERR06G10170 LPERR06G10180 LPERR06G10480 LPERR06G10490 LPERR06G10870 LPERR06G11080 LPERR06G11410 LPERR06G11590 LPERR06G11600 LPERR06G12200 LPERR06G12340 LPERR06G12600 LPERR06G12690 LPERR06G12750 LPERR06G13000 LPERR06G13040 LPERR06G13130 LPERR06G13170 LPERR06G13330 LPERR06G13600
LPERR06G13690 LPERR06G13850 LPERR06G13870 LPERR06G13950 LPERR06G14110 LPERR06G14160 LPERR06G14170 LPERR06G14380 LPERR06G14450 LPERR06G14510 LPERR06G14560 LPERR06G14730 LPERR06G14890 LPERR06G15020 LPERR06G15040 LPERR06G15050 LPERR06G15950 LPERR06G16280 LPERR06G16410 LPERR06G16490 LPERR06G16610 LPERR06G16710 LPERR06G16820 LPERR06G16970 LPERR06G16980
LPERR06G17180 LPERR06G17190 LPERR06G17250 LPERR06G17330 LPERR06G17480 LPERR06G17500 LPERR06G17510 LPERR06G17520 LPERR06G17530 LPERR06G17840 LPERR06G17850 LPERR06G17900 LPERR06G17930 LPERR06G17940 LPERR06G17960 LPERR06G18040 LPERR06G18230 LPERR06G18450 LPERR06G18500 LPERR06G18640 LPERR06G18660 LPERR06G18670 LPERR06G18810 LPERR06G18960 LPERR06G19020
LPERR06G19080 LPERR06G19120 LPERR06G19390 LPERR06G19400 LPERR06G19510 LPERR06G19520 LPERR06G19530 LPERR06G19590 LPERR06G19620 LPERR06G19690 LPERR06G19790 LPERR06G19830 LPERR06G19910 LPERR06G20130 LPERR06G20160 LPERR06G20230 LPERR06G20260 LPERR06G20270 LPERR06G20290 LPERR06G20410 LPERR06G20540 LPERR06G20680 LPERR06G20740 LPERR06G20870 LPERR06G20910
LPERR06G20940 LPERR06G20960 LPERR06G20990 LPERR06G21000 LPERR06G21050 LPERR06G21060 LPERR06G21230 LPERR06G21250 LPERR06G21460 LPERR06G21470 LPERR06G21590 LPERR06G21630 LPERR06G21710 LPERR06G21840 LPERR06G21850 LPERR06G22250 LPERR06G22260 LPERR06G22350 LPERR06G22520 LPERR06G22590 LPERR06G22600 LPERR06G22660 LPERR06G22670 LPERR06G22740 LPERR06G22810
LPERR06G22830 LPERR06G22860 LPERR06G22870 LPERR06G22950 LPERR06G22980 LPERR06G23000 LPERR06G23100 LPERR06G23290 LPERR06G23330 LPERR06G23340 LPERR06G23440 LPERR06G23470 LPERR06G23720 LPERR06G23740 LPERR06G23770 LPERR06G23780 LPERR07G00090 LPERR07G00220 LPERR07G00250 LPERR07G00360 LPERR07G00450 LPERR07G00510 LPERR07G00640 LPERR07G00790 LPERR07G00810
LPERR07G00840 LPERR07G00880 LPERR07G00980 LPERR07G01170 LPERR07G01540 LPERR07G01550 LPERR07G01590 LPERR07G01610 LPERR07G01620 LPERR07G01630 LPERR07G01640 LPERR07G01680 LPERR07G02070 LPERR07G02230 LPERR07G02460 LPERR07G02700 LPERR07G02760 LPERR07G02890 LPERR07G02900 LPERR07G03050 LPERR07G03110 LPERR07G03120 LPERR07G03230 LPERR07G03240 LPERR07G03340
LPERR07G03490 LPERR07G03600 LPERR07G03660 LPERR07G03680 LPERR07G03770 LPERR07G03800 LPERR07G03920 LPERR07G04260 LPERR07G04430 LPERR07G04440 LPERR07G04550 LPERR07G04590 LPERR07G04750 LPERR07G04790 LPERR07G05010 LPERR07G05050 LPERR07G05070 LPERR07G05110 LPERR07G05330 LPERR07G05760 LPERR07G05900 LPERR07G05920 LPERR07G05960 LPERR07G06030 LPERR07G06060
LPERR07G06180 LPERR07G06410 LPERR07G06580 LPERR07G06690 LPERR07G06710 LPERR07G06720 LPERR07G06730 LPERR07G07030 LPERR07G07040 LPERR07G07050 LPERR07G07090 LPERR07G07160 LPERR07G07380 LPERR07G07570 LPERR07G07890 LPERR07G08490 LPERR07G08840 LPERR07G09180 LPERR07G09190 LPERR07G09240 LPERR07G09480 LPERR07G09650 LPERR07G09670 LPERR07G09720 LPERR07G09750
LPERR07G09930 LPERR07G10090 LPERR07G10220 LPERR07G10870 LPERR07G10970 LPERR07G11290 LPERR07G11340 LPERR07G11630 LPERR07G11680 LPERR07G11790 LPERR07G11830 LPERR07G11900 LPERR07G12370 LPERR07G12460 LPERR07G12560 LPERR07G12630 LPERR07G13400 LPERR07G13430 LPERR07G13480 LPERR07G13570 LPERR07G13620 LPERR07G13680 LPERR07G13930 LPERR07G14030 LPERR07G14300
LPERR07G15170 LPERR07G15470 LPERR07G15580 LPERR07G15590 LPERR07G15700 LPERR07G15960 LPERR07G16000 LPERR07G16110 LPERR07G16140 LPERR07G16190 LPERR07G16250 LPERR07G16270 LPERR07G16320 LPERR07G16440 LPERR07G16520 LPERR07G16530 LPERR07G16720 LPERR07G16880 LPERR07G17050 LPERR07G17300 LPERR07G17500 LPERR07G17530 LPERR07G17720 LPERR07G17830 LPERR07G17920
LPERR07G17940 LPERR07G18070 LPERR07G18100 LPERR07G18120 LPERR07G18160 LPERR07G18250 LPERR07G18300 LPERR07G18470 LPERR07G18520 LPERR07G18590 LPERR07G18630 LPERR07G18910 LPERR07G19070 LPERR07G19130 LPERR07G19270 LPERR07G19360 LPERR07G19460 LPERR07G19620 LPERR07G19660 LPERR07G19670 LPERR07G19940 LPERR07G20040 LPERR07G20090 LPERR07G20100 LPERR07G20470
LPERR07G20570 LPERR07G20620 LPERR07G20650 LPERR07G20850 LPERR07G20860 LPERR07G21040 LPERR07G21240 LPERR07G21650 LPERR07G21770 LPERR07G21780 LPERR07G21810 LPERR07G21820 LPERR07G21830 LPERR07G21870 LPERR07G21950 LPERR07G21960 LPERR07G21970 LPERR07G21990 LPERR07G22030 LPERR07G22040 LPERR07G22080 LPERR07G22100 LPERR07G22470 LPERR07G22520 LPERR07G22580
LPERR07G22590 LPERR07G22600 LPERR07G22660 LPERR07G22840 LPERR07G22850 LPERR07G23000 LPERR07G23120 LPERR07G23210 LPERR07G23280 LPERR07G23310 LPERR07G23340 LPERR07G23350 LPERR07G23470 LPERR07G23530 LPERR07G23550 LPERR07G23560 LPERR07G23600 LPERR07G23820 LPERR07G23880 LPERR07G23890 LPERR07G24020 LPERR07G24090 LPERR07G24170 LPERR07G24250 LPERR08G00250
LPERR08G00430 LPERR08G00460 LPERR08G01140 LPERR08G01150 LPERR08G01260 LPERR08G01300 LPERR08G01350 LPERR08G01450 LPERR08G01480 LPERR08G01510 LPERR08G01520 LPERR08G01600 LPERR08G01680 LPERR08G01880 LPERR08G01890 LPERR08G01910 LPERR08G02000 LPERR08G02590 LPERR08G02660 LPERR08G02820 LPERR08G03010 LPERR08G03030 LPERR08G03050 LPERR08G03130 LPERR08G03190
LPERR08G03220 LPERR08G03320 LPERR08G03330 LPERR08G03360 LPERR08G03470 LPERR08G03580 LPERR08G03590 LPERR08G03630 LPERR08G03660 LPERR08G03700 LPERR08G04080 LPERR08G04090 LPERR08G04430 LPERR08G04590 LPERR08G04940 LPERR08G05000 LPERR08G05040 LPERR08G05530 LPERR08G05580 LPERR08G05700 LPERR08G05720 LPERR08G05800 LPERR08G05940 LPERR08G05980 LPERR08G06150
LPERR08G06290 LPERR08G06440 LPERR08G06480 LPERR08G06510 LPERR08G06550 LPERR08G06610 LPERR08G06620 LPERR08G06630 LPERR08G06740 LPERR08G06760 LPERR08G06840 LPERR08G06960 LPERR08G07020 LPERR08G07490 LPERR08G07500 LPERR08G07530 LPERR08G07730 LPERR08G07770 LPERR08G07980 LPERR08G08060 LPERR08G08100 LPERR08G08430 LPERR08G08560 LPERR08G08640 LPERR08G08690
LPERR08G08950 LPERR08G08990 LPERR08G09040 LPERR08G09100 LPERR08G09190 LPERR08G09210 LPERR08G09260 LPERR08G09390 LPERR08G09430 LPERR08G09760 LPERR08G10470 LPERR08G10820 LPERR08G11290 LPERR08G11480 LPERR08G11520 LPERR08G11650 LPERR08G11660 LPERR08G11720 LPERR08G11800 LPERR08G11930 LPERR08G11980 LPERR08G12050 LPERR08G12300 LPERR08G12530 LPERR08G12540
LPERR08G12630 LPERR08G12720 LPERR08G12750 LPERR08G12780 LPERR08G13040 LPERR08G13310 LPERR08G13350 LPERR08G13360 LPERR08G13550 LPERR08G13680 LPERR08G13690 LPERR08G13710 LPERR08G13750 LPERR08G13990 LPERR08G14270 LPERR08G14520 LPERR08G14540 LPERR08G14620 LPERR08G14640 LPERR08G14670 LPERR08G14800 LPERR08G14990 LPERR08G15000 LPERR08G15030 LPERR08G15100
LPERR08G15140 LPERR08G15200 LPERR08G15230 LPERR08G15250 LPERR08G15330 LPERR08G15350 LPERR08G15390 LPERR08G15460 LPERR08G15570 LPERR08G15580 LPERR08G15610 LPERR08G15620 LPERR08G15640 LPERR08G15690 LPERR08G15710 LPERR08G15720 LPERR08G16050 LPERR08G16090 LPERR08G16260 LPERR08G16330 LPERR08G16770 LPERR08G16990 LPERR08G17000 LPERR08G17040 LPERR08G17100
LPERR08G17110 LPERR08G17150 LPERR08G17250 LPERR08G17310 LPERR08G17350 LPERR08G17380 LPERR08G17460 LPERR08G17530 LPERR08G17580 LPERR08G17610 LPERR08G17660 LPERR08G17940 LPERR08G18130 LPERR08G18180 LPERR08G18260 LPERR08G18360 LPERR08G18370 LPERR08G18380 LPERR08G18560 LPERR08G18620 LPERR08G18630 LPERR08G18910 LPERR08G19210 LPERR08G19260 LPERR08G19350
LPERR08G19360 LPERR08G19620 LPERR08G19630 LPERR08G19910 LPERR08G20060 LPERR08G20240 LPERR08G20250 LPERR08G20270 LPERR08G20280 LPERR08G20340 LPERR08G20350 LPERR08G20370 LPERR08G20390 LPERR08G20400 LPERR08G20420 LPERR08G20450 LPERR08G20550 LPERR08G20740 LPERR08G20780 LPERR09G00020 LPERR09G00070 LPERR09G00510 LPERR09G00560 LPERR09G00610 LPERR09G00860
LPERR09G00950 LPERR09G01020 LPERR09G01080 LPERR09G01370 LPERR09G01520 LPERR09G01760 LPERR09G01880 LPERR09G02380 LPERR09G03040 LPERR09G03180 LPERR09G03220 LPERR09G03390 LPERR09G03400 LPERR09G03480 LPERR09G03500 LPERR09G04060 LPERR09G04380 LPERR09G04850 LPERR09G04990 LPERR09G05000 LPERR09G05060 LPERR09G05100 LPERR09G05120 LPERR09G05430 LPERR09G05480
LPERR09G05580 LPERR09G05600 LPERR09G05650 LPERR09G05780 LPERR09G05880 LPERR09G06050 LPERR09G06060 LPERR09G06070 LPERR09G06650 LPERR09G06670 LPERR09G06730 LPERR09G06840 LPERR09G06930 LPERR09G07000 LPERR09G07010 LPERR09G07080 LPERR09G07210 LPERR09G07220 LPERR09G07240 LPERR09G07360 LPERR09G07370 LPERR09G07410 LPERR09G07610 LPERR09G07620 LPERR09G07630
LPERR09G07860 LPERR09G07890 LPERR09G07900 LPERR09G07970 LPERR09G08030 LPERR09G08040 LPERR09G08210 LPERR09G08550 LPERR09G08570 LPERR09G08780 LPERR09G08820 LPERR09G08880 LPERR09G08930 LPERR09G08950 LPERR09G08960 LPERR09G08990 LPERR09G09000 LPERR09G09010 LPERR09G09070 LPERR09G09110 LPERR09G09130 LPERR09G09310 LPERR09G09420 LPERR09G09480 LPERR09G09570
LPERR09G09580 LPERR09G09760 LPERR09G10050 LPERR09G10140 LPERR09G10250 LPERR09G10380 LPERR09G10440 LPERR09G10660 LPERR09G10700 LPERR09G10720 LPERR09G10730 LPERR09G10770 LPERR09G11010 LPERR09G11130 LPERR09G11310 LPERR09G11350 LPERR09G11390 LPERR09G11430 LPERR09G11500 LPERR09G11590 LPERR09G11730 LPERR09G11780 LPERR09G12050 LPERR09G12150 LPERR09G12380
LPERR09G12540 LPERR09G12570 LPERR09G12630 LPERR09G12650 LPERR09G12780 LPERR09G13200 LPERR09G13210 LPERR09G13340 LPERR09G13350 LPERR09G13380 LPERR09G13420 LPERR09G13500 LPERR09G13590 LPERR09G13650 LPERR09G13810 LPERR09G13860 LPERR09G13910 LPERR09G13950 LPERR09G13970 LPERR09G13980 LPERR09G14030 LPERR09G14140 LPERR09G14150 LPERR09G14160 LPERR09G14390
LPERR09G14540 LPERR09G14620 LPERR09G14690 LPERR09G14970 LPERR09G15000 LPERR09G15030 LPERR09G15060 LPERR09G15100 LPERR09G15150 LPERR09G15210 LPERR09G15220 LPERR09G15360 LPERR09G15480 LPERR09G15490 LPERR09G15880 LPERR09G16010 LPERR09G16040 LPERR09G16100 LPERR09G16150 LPERR09G16160 LPERR09G16370 LPERR09G16490 LPERR10G00160 LPERR10G00200 LPERR10G00440
LPERR10G00500 LPERR10G00690 LPERR10G01740 LPERR10G01800 LPERR10G02100 LPERR10G02150 LPERR10G02270 LPERR10G03070 LPERR10G03250 LPERR10G03360 LPERR10G03630 LPERR10G03710 LPERR10G04060 LPERR10G04270 LPERR10G04620 LPERR10G04690 LPERR10G05010 LPERR10G05130 LPERR10G05380 LPERR10G05650 LPERR10G05660 LPERR10G05750 LPERR10G06010 LPERR10G06280 LPERR10G06540
LPERR10G06700 LPERR10G06820 LPERR10G06830 LPERR10G07250 LPERR10G07330 LPERR10G07780 LPERR10G08380 LPERR10G08390 LPERR10G08440 LPERR10G08880 LPERR10G08890 LPERR10G09020 LPERR10G09100 LPERR10G09170 LPERR10G09220 LPERR10G09240 LPERR10G09260 LPERR10G09270 LPERR10G09420 LPERR10G09460 LPERR10G09590 LPERR10G10030 LPERR10G10110 LPERR10G10560 LPERR10G11030
LPERR10G11230 LPERR10G11260 LPERR10G11430 LPERR10G11550 LPERR10G11560 LPERR10G11590 LPERR10G11700 LPERR10G11820 LPERR10G12210 LPERR10G12320 LPERR10G12440 LPERR10G12490 LPERR10G12510 LPERR10G12580 LPERR10G12670 LPERR10G12730 LPERR10G13030 LPERR10G13280 LPERR10G13460 LPERR10G13480 LPERR10G13510 LPERR10G13550 LPERR10G13580 LPERR10G13600 LPERR10G13640
LPERR10G13670 LPERR10G13690 LPERR10G13740 LPERR10G13890 LPERR10G13940 LPERR10G13980 LPERR10G14090 LPERR10G14190 LPERR10G14270 LPERR10G14370 LPERR10G14430 LPERR10G14440 LPERR10G14530 LPERR10G14550 LPERR10G14580 LPERR10G14600 LPERR10G14630 LPERR10G14690 LPERR10G14700 LPERR10G14760 LPERR10G14830 LPERR10G14840 LPERR10G15100 LPERR10G15250 LPERR10G15270
LPERR10G15290 LPERR10G15330 LPERR10G15350 LPERR10G15370 LPERR10G15390 LPERR10G15460 LPERR10G15480 LPERR10G15660 LPERR10G15710 LPERR11G00430 LPERR11G00530 LPERR11G00630 LPERR11G00640 LPERR11G00680 LPERR11G00760 LPERR11G00900 LPERR11G01060 LPERR11G01260 LPERR11G01350 LPERR11G01360 LPERR11G01490 LPERR11G01510 LPERR11G01670 LPERR11G01880 LPERR11G01920
LPERR11G01950 LPERR11G01960 LPERR11G01970 LPERR11G02270 LPERR11G02410 LPERR11G02560 LPERR11G02630 LPERR11G02750 LPERR11G02770 LPERR11G02910 LPERR11G02990 LPERR11G03020 LPERR11G03110 LPERR11G03280 LPERR11G03290 LPERR11G03360 LPERR11G03660 LPERR11G03790 LPERR11G03870 LPERR11G03950 LPERR11G04100 LPERR11G04110 LPERR11G04120 LPERR11G04300 LPERR11G04610
LPERR11G04730 LPERR11G05130 LPERR11G05310 LPERR11G05320 LPERR11G05630 LPERR11G06040 LPERR11G06150 LPERR11G07170 LPERR11G07790 LPERR11G08000 LPERR11G08030 LPERR11G08170 LPERR11G08510 LPERR11G08530 LPERR11G08750 LPERR11G09420 LPERR11G09450 LPERR11G10050 LPERR11G10160 LPERR11G10260 LPERR11G10270 LPERR11G10530 LPERR11G10670 LPERR11G10800 LPERR11G10810
LPERR11G10860 LPERR11G10910 LPERR11G11030 LPERR11G11310 LPERR11G11520 LPERR11G11530 LPERR11G12050 LPERR11G12120 LPERR11G12140 LPERR11G12200 LPERR11G12340 LPERR11G12400 LPERR11G12430 LPERR11G12470 LPERR11G12740 LPERR11G12770 LPERR11G13180 LPERR11G13300 LPERR11G13390 LPERR11G13630 LPERR11G13820 LPERR11G14190 LPERR11G14410 LPERR11G14510 LPERR11G14740
LPERR11G14810 LPERR11G15010 LPERR11G15060 LPERR11G15070 LPERR11G15580 LPERR11G15770 LPERR11G16010 LPERR11G16100 LPERR11G16150 LPERR11G16410 LPERR11G16420 LPERR11G16470 LPERR11G16600 LPERR11G16880 LPERR11G17260 LPERR11G17380 LPERR11G18180 LPERR11G18190 LPERR11G18440 LPERR11G18570 LPERR11G19060 LPERR11G19150 LPERR11G19360 LPERR11G19630 LPERR11G20240
LPERR12G00030 LPERR12G00080 LPERR12G00140 LPERR12G00200 LPERR12G00240 LPERR12G00590 LPERR12G00640 LPERR12G00660 LPERR12G00850 LPERR12G00860 LPERR12G01150 LPERR12G01180 LPERR12G01370 LPERR12G01460 LPERR12G01540 LPERR12G01680 LPERR12G01700 LPERR12G01800 LPERR12G01950 LPERR12G02000 LPERR12G02010 LPERR12G02050 LPERR12G02060 LPERR12G02380 LPERR12G02510
LPERR12G02540 LPERR12G02710 LPERR12G02750 LPERR12G02760 LPERR12G02850 LPERR12G02970 LPERR12G03060 LPERR12G03180 LPERR12G03370 LPERR12G03710 LPERR12G03790 LPERR12G03810 LPERR12G03820 LPERR12G03850 LPERR12G03880 LPERR12G03950 LPERR12G04030 LPERR12G04130 LPERR12G04220 LPERR12G04300 LPERR12G04470 LPERR12G04480 LPERR12G04560 LPERR12G04790 LPERR12G04800
LPERR12G04920 LPERR12G04930 LPERR12G04980 LPERR12G04990 LPERR12G05070 LPERR12G05110 LPERR12G05210 LPERR12G05690 LPERR12G06160 LPERR12G06310 LPERR12G06320 LPERR12G06930 LPERR12G07050 LPERR12G07750 LPERR12G08160 LPERR12G08200 LPERR12G08340 LPERR12G08360 LPERR12G08720 LPERR12G08760 LPERR12G08800 LPERR12G08920 LPERR12G08980 LPERR12G09260 LPERR12G09280
LPERR12G09490 LPERR12G09790 LPERR12G09810 LPERR12G09930 LPERR12G09990 LPERR12G10080 LPERR12G10120 LPERR12G10190 LPERR12G10290 LPERR12G10330 LPERR12G10360 LPERR12G10570 LPERR12G10600 LPERR12G10640 LPERR12G11080 LPERR12G11110 LPERR12G11150 LPERR12G11170 LPERR12G11180 LPERR12G11480 LPERR12G11520 LPERR12G11680 LPERR12G11690 LPERR12G11700 LPERR12G11720
LPERR12G11760 LPERR12G11780 LPERR12G11870 LPERR12G11900 LPERR12G12090 LPERR12G12100 LPERR12G12710 LPERR12G12890 LPERR12G12950 LPERR12G13120 LPERR12G13700 LPERR12G13900 LPERR12G14330 LPERR12G14600 LPERR12G14650 LPERR12G14850 LPERR12G14940 LPERR12G15080 LPERR12G15090 LPERR12G15110 LPERR12G15210 LPERR12G15250 LPERR12G15320 LPERR12G15370 LPERR12G15470
LPERR12G15870 LPERR12G15880 LPERR12G16000 LPERR12G16120 LPERR12G16150 LPERR12G16170 LPERR12G16340 LPERR12G16370 LPERR12G16490 LPERR12G16820 LPERR12G16880 LSM4 MED10 MENG MLO NBP35 PURA RBCS
